# Bacterial invasion of epithelial cells - Nematostella vectensis (starlet sea anemone)
KEGG pathway nve05100
Organism: Nematostella vectensis (starlet sea anemone) (Eukaryotes > Animals > other Eumetazoa > Cnidarians)
Derived from the reference map by orthology, which does not show that the pathway is active here.
Class: Human Diseases > Infectious disease: bacterial

Many pathogenic bacteria can invade phagocytic and non-phagocytic cells and colonize them intracellularly, then become disseminated to other cells. Invasive bacteria induce their own uptake by non-phagocytic host cells (e.g. epithelial cells) using two mechanisms referred to as zipper model and trigger model. Listeria, Staphylococcus, Streptococcus, and Yersinia are examples of bacteria that enter using the zipper model. These bacteria express proteins on their surfaces that interact with cellular receptors, initiating signalling cascades that result in close apposition of the cellular membrane around the entering bacteria. Shigella and Salmonella are the examples of bacteria entering cells using the trigger model. These bacteria use type III secretion systems to inject protein effectors that interact with the actin cytoskeleton.

## Interactions and regulation (reference wiring, genes placed by orthology)
- Key: -> activation, -| inhibition, => induced expression, =| repressed expression, --- binding, -+- dissociation, ..> indirect effect, -/- lost interaction, ... state change.
- 5525231 [CTNNB1] is linked to 5521052 [CTNNA] (relation type not given)
- 5516386 [GAB1] -> 5520340 [PIK3R1_2_3]/5513857 [PIK3CA_B_D]; 5510062 [CRK]
- 5520340 [PIK3R1_2_3]/5513857 [PIK3CA_B_D] -> 5508990 [CDC42]
- 5508990 [CDC42] -> 5497194 [WASL]/5515811 [WASL]
- 5497194 [WASL]/5515811 [WASL] -> 5511840 [ACTR2] group (5511840 [ACTR2], 5513649 [ACTR3], 5516215 [ARPC5], 5518086 [ARPC4], 5511060 [ARPC3], 5501805 [ARPC1A_B], 5515536 [ARPC2])
- 5511840 [ACTR2] group -> 116619369 [ACTB_G1] group (116619369 [ACTB_G1], 5499712 [ACTB_G1], 5507558 [ACTB_G1], 5509543 [ACTB_G1], 5509562 [ACTB_G1], 5510121 [ACTB_G1], 5514531 [ACTB_G1], 5517034 [ACTB_G1])
- 5510062 [CRK] -> 5507279 [DOCK1]/5520946 [DOCK1]
- 5507279 [DOCK1]/5520946 [DOCK1] -> 5506388 [RAC1] group (5506388 [RAC1], 5507991 [RAC1], 5508645 [RAC1], 5510099 [RAC1])
- 5522214 [CTTN] -> 5503192 [DNM1_3]/5515229 [DNM1_3]
- 5506648 [ITGB1]/5517967 [ITGB1]/5521686 [ITGB1] -> 116604641 [ILK]
- 116604641 [ILK] phosphorylates 5512931 [PXN]
- 5512931 [PXN] -> 116619369 [ACTB_G1] group
- 5506864 [ELMO1] -> 5507279 [DOCK1]/5520946 [DOCK1]
- 5510142 [RHOA]/5511120 [RHOA] -> 116619369 [ACTB_G1] group
- 5507162 [VCL] -> 116619369 [ACTB_G1] group

## Genes
- 5525231: catenin beta [K02105]
- 5521052: catenin alpha-2 [K05691]
- 5516386: GRB2-associated-binding protein 1 [K09593]
- 5520340: phosphatidylinositol 3-kinase regulatory subunit alpha [K02649]
- 5513857: phosphatidylinositol 4,5-bisphosphate 3-kinase catalytic subunit beta isoform [K00922; EC 2.7.1.153]
- 5510062: adapter molecule crk [K04438]
- 5507279: dedicator of cytokinesis protein 1 [K13708]
- 5520946: dedicator of cytokinesis protein 1 isoform X1 [K13708]
- 5508990: cell division control protein 42 homolog [K04393]
- 5506388: LOW QUALITY PROTEIN: ras-related protein ced-10 [K04392]
- 5507991: rho-related protein racF1 [K04392]
- 5508645: ras-related C3 botulinum toxin substrate 1 [K04392]
- 5510099: ras-related C3 botulinum toxin substrate 1 [K04392]
- 5497194: wiskott-Aldrich syndrome protein [K23612]
- 5515811: neural Wiskott-Aldrich syndrome protein [K23612]
- 5511840: actin-related protein 2 [K17260]
- 5513649: actin-related protein 3 [K18584]
- 5501805: actin-related protein 2/3 complex subunit 1A-A [K05757]
- 5515536: actin-related protein 2/3 complex subunit 2 [K05758]
- 5511060: actin-related protein 2/3 complex subunit 3 [K05756]
- 5518086: actin-related protein 2/3 complex subunit 4 [K05755]
- 5516215: actin-related protein 2/3 complex subunit 5 [K05754]
- 116619369: actin, non-muscle 6.2-like [K05692]
- 5499712: actin, cytoplasmic [K05692]
- 5507558: actin-5 [K05692]
- 5509543: actin, cytoplasmic 1 [K05692]
- 5509562: actin, cytoplasmic 1 [K05692]
- 5510121: actin-2 [K05692]
- 5514531: actin, cytoplasmic 1 [K05692]
- 5517034: actin, cytoplasmic 1 [K05692]
- 5504271: septin-2 isoform X2 [K16942]
- 5519589: septin-2 [K16942]
- 5520130: neuronal-specific septin-3 [K16938]
- 5520132: neuronal-specific septin-3 isoform X2 [K16938]
- 5509505: septin-11 [K16939]
- 116608807: E3 ubiquitin-protein ligase CBL-B-B-like [K04707; EC 2.3.2.27]
- 5518213: SHC-transforming protein 1 [K06279]
- 5503192: dynamin-1 [K01528; EC 3.6.5.5]
- 5515229: dynamin-1 isoform X1 [K01528; EC 3.6.5.5]
- 5501628: clathrin light chain [K04644]
- 5516555: clathrin heavy chain 1 [K04646]
- 5504524: caveolin-3 [K06278]
- 5513598: caveolin-3 [K12959]
- 5522214: src substrate cortactin isoform X1 [K06106]
- 116603351: focal adhesion kinase 1-like isoform X1 [K05725; EC 2.7.10.2]
- 5512931: leupaxin isoform X1 [K05760]
- 5506648: integrin beta-1 isoform X1 [K05719]
- 5517967: integrin beta-1 [K05719]
- 5521686: integrin beta-1-A isoform X1 [K05719]
- 116604641: integrin-linked protein kinase-like [K06272; EC 2.7.11.1]
- 116612226: mitotic spindle assembly checkpoint protein MAD2B-like [K13728]
- 5510202: mitotic spindle assembly checkpoint protein MAD2B isoform X2 [K13728]
- 5506864: engulfment and cell motility protein 1 [K12366]
- 5510142: rho-related GTP-binding protein RhoA-A [K04513]
- 5511120: ras-like GTP-binding protein RHO [K04513]
- 5507162: vinculin [K05700]
